Pathway: Purine metabolism - Thioclava litoralis
KEGG pathway tlb00230
Organism: Thioclava litoralis (Prokaryotes > Bacteria > Alphaproteobacteria > Thioclava)
Genes are placed on KEGG's reference pathway by orthology. The organism may not use every step.
Only part of this genome's gene assignments is listed here.
Class: Metabolism > Nucleotide metabolism

De novo purine biosynthesis, PRPP + glutamine => IMP (module M00048, complete in this genome):
1. 5-Phospho-alpha-D-ribose 1-diphosphate + L-Glutamine => 5-Phosphoribosylamine. 5-Phosphoribosylamine + Diphosphate + L-Glutamate <=> L-Glutamine + 5-Phospho-alpha-D-ribose 1-diphosphate + H2O (R01072, EC 2.4.2.14). Catalysed by amidophosphoribosyltransferase: purF (RPE78_00450).
2. 5-Phosphoribosylamine => 5'-Phosphoribosylglycinamide. ATP + 5-Phosphoribosylamine + Glycine <=> ADP + Orthophosphate + 5'-Phosphoribosylglycinamide (R04144, EC 6.3.4.13). Catalysed by phosphoribosylamine---glycine ligase: purD (RPE78_01775).
3. 5'-Phosphoribosylglycinamide => 5'-Phosphoribosyl-N-formylglycinamide. 10-Formyltetrahydrofolate + 5'-Phosphoribosylglycinamide <=> Tetrahydrofolate + 5'-Phosphoribosyl-N-formylglycinamide (R04325, EC 2.1.2.2). Catalysed by phosphoribosylglycinamide formyltransferase 1: purN (RPE78_10900).
4. 5'-Phosphoribosyl-N-formylglycinamide => 2-(Formamido)-N1-(5'-phosphoribosyl)acetamidine. ATP + 5'-Phosphoribosyl-N-formylglycinamide + L-Glutamine + H2O <=> ADP + Orthophosphate + 2-(Formamido)-N1-(5'-phosphoribosyl)acetamidine + L-Glutamate (R04463, EC 6.3.5.3). Catalysed by phosphoribosylformylglycinamidine synthase subunit PurS: purS (RPE78_10710); phosphoribosylformylglycinamidine synthase subunit PurQ / glutaminase: purQ (RPE78_10715); phosphoribosylformylglycinamidine synthase subunit PurL: purL (RPE78_04950).
5. 2-(Formamido)-N1-(5'-phosphoribosyl)acetamidine => Aminoimidazole ribotide. ATP + 2-(Formamido)-N1-(5'-phosphoribosyl)acetamidine <=> ADP + Orthophosphate + Aminoimidazole ribotide (R04208, EC 6.3.3.1). Catalysed by phosphoribosylformylglycinamidine cyclo-ligase: purM (RPE78_10905).
6. Aminoimidazole ribotide => 5-Carboxyamino-1-(5-phospho-D-ribosyl)imidazole. Reaction R07404.
7. 5-Carboxyamino-1-(5-phospho-D-ribosyl)imidazole <=> 1-(5-Phospho-D-ribosyl)-5-amino-4-imidazolecarboxylate (R07405, EC 5.4.99.18). Catalysed by 5-(carboxyamino)imidazole ribonucleotide mutase: purE (RPE78_02050).
8. 1-(5-Phospho-D-ribosyl)-5-amino-4-imidazolecarboxylate <=> 1-(5'-Phosphoribosyl)-5-amino-4-(N-succinocarboxamide)-imidazole. Reaction R04591.
9. 1-(5'-Phosphoribosyl)-5-amino-4-(N-succinocarboxamide)-imidazole <=> 1-(5'-Phosphoribosyl)-5-amino-4-imidazolecarboxamide. 1-(5'-Phosphoribosyl)-5-amino-4-(N-succinocarboxamide)-imidazole <=> Fumarate + 1-(5'-Phosphoribosyl)-5-amino-4-imidazolecarboxamide (R04559, EC 4.3.2.2). Catalysed by adenylosuccinate lyase: purB (RPE78_00515).
10. 1-(5'-Phosphoribosyl)-5-amino-4-imidazolecarboxamide => 1-(5'-Phosphoribosyl)-5-formamido-4-imidazolecarboxamide. 10-Formyltetrahydrofolate + 1-(5'-Phosphoribosyl)-5-amino-4-imidazolecarboxamide <=> Tetrahydrofolate + 1-(5'-Phosphoribosyl)-5-formamido-4-imidazolecarboxamide (R04560, EC 2.1.2.3). Catalysed by phosphoribosylaminoimidazolecarboxamide formyltransferase / IMP cyclohydrolase: purH (RPE78_06645).
11. 1-(5'-Phosphoribosyl)-5-formamido-4-imidazolecarboxamide <=> IMP. IMP + H2O <=> 1-(5'-Phosphoribosyl)-5-formamido-4-imidazolecarboxamide (R01127, EC 3.5.4.10). Catalysed by phosphoribosylaminoimidazolecarboxamide formyltransferase / IMP cyclohydrolase: purH.

Guanine ribonucleotide biosynthesis, IMP => GDP,GTP (module M00050, complete in this genome):
1. IMP => Xanthosine 5'-phosphate. IMP + NAD+ + H2O <=> Xanthosine 5'-phosphate + NADH + H+ (R01130, EC 1.1.1.205). Catalysed by IMP dehydrogenase: guaB (RPE78_11485).
2. Xanthosine 5'-phosphate => GMP. ATP + Xanthosine 5'-phosphate + Ammonia <=> AMP + Diphosphate + GMP (R01230, EC 6.3.5.2). Catalysed by GMP synthase (glutamine-hydrolysing): guaA (RPE78_12045). Alternatively: ATP + Xanthosine 5'-phosphate + L-Glutamine + H2O <=> AMP + Diphosphate + GMP + L-Glutamate (R01231, EC 6.3.5.2). Catalysed by GMP synthase (glutamine-hydrolysing): guaA.
3. GMP <=> GDP. ATP + GMP <=> ADP + GDP (R00332, EC 2.7.4.8). Catalysed by guanylate kinase: gmk (RPE78_12105).
4. GDP <=> GTP. ATP + GDP <=> ADP + GTP (R00330, EC 2.7.4.6). Catalysed by nucleoside-diphosphate kinase: ndk (RPE78_11925).

Adenine ribonucleotide biosynthesis, IMP => ADP,ATP (module M00049, complete in this genome):
1. IMP => N6-(1,2-Dicarboxyethyl)-AMP. Reaction R01135.
2. N6-(1,2-Dicarboxyethyl)-AMP => AMP. N6-(1,2-Dicarboxyethyl)-AMP <=> Fumarate + AMP (R01083, EC 4.3.2.2). Catalysed by adenylosuccinate lyase: purB.
3. AMP <=> ADP. ATP + AMP <=> 2 ADP (R00127, EC 2.7.4.3). Catalysed by adenylate kinase: RPE78_03250.
4. ADP <=> ATP. ATP + NDP <=> ADP + Nucleoside triphosphate (R00331, EC 2.7.4.6). Catalysed by nucleoside-diphosphate kinase: ndk.

Adenine ribonucleotide degradation, AMP => Urate (module M00958, partly present):
1. AMP => IMP. Reaction R00181.
2. IMP => Inosine. IMP + H2O <=> Inosine + Orthophosphate (R01126, EC 3.1.3.5). Catalysed by 5'/3'-nucleotidase: surE (RPE78_11020).
3. From the substrate of step 1: AMP => Adenosine. AMP + H2O <=> Adenosine + Orthophosphate (R00183, EC 3.1.3.5). Catalysed by 5'/3'-nucleotidase: surE.
4. Adenosine => Inosine. Adenosine + H2O <=> Inosine + Ammonia (R01560, EC 3.5.4.4). Catalysed by purine-nucleoside/S-methyl-5'-thioadenosine phosphorylase / adenosine deaminase: pgeF (RPE78_10075).
5. Inosine <=> Hypoxanthine. Inosine + Orthophosphate <=> Hypoxanthine + alpha-D-Ribose 1-phosphate (R01863, EC 2.4.2.1). Catalysed by purine-nucleoside/S-methyl-5'-thioadenosine phosphorylase / adenosine deaminase: pgeF.
6. Hypoxanthine => Xanthine. Hypoxanthine + NAD+ + H2O <=> Xanthine + NADH + H+ (R01768, EC 1.17.1.4). Catalysed by xanthine dehydrogenase large subunit: xdhB (RPE78_08465).
7. Xanthine => Urate. Xanthine + NAD+ + H2O <=> Urate + NADH + H+ (R02103, EC 1.17.1.4). Catalysed by xanthine dehydrogenase large subunit: xdhB.

Deoxyribonucleotide biosynthesis, ADP/GDP/CDP/UDP => dATP/dGTP/dCTP/dUTP (module M00053, partly present):
1. ADP => dADP. dADP + Thioredoxin disulfide + H2O <=> Thioredoxin + ADP (R02017, EC 1.17.4.1). Catalysed by ribonucleoside-diphosphate reductase beta chain: nrdF (RPE78_14015).
2. dADP <=> dATP. ATP + dADP <=> ADP + dATP (R01137, EC 2.7.4.6). Catalysed by nucleoside-diphosphate kinase: ndk.
3. New starting compound: GDP => dGDP. dGDP + Thioredoxin disulfide + H2O <=> GDP + Thioredoxin (R02019, EC 1.17.4.1). Catalysed by ribonucleoside-diphosphate reductase beta chain: nrdF.
4. dGDP <=> dGTP. ATP + dGDP <=> ADP + dGTP (R01857, EC 2.7.4.6). Catalysed by nucleoside-diphosphate kinase: ndk.
5. New starting compound: CDP => dCDP. dCDP + Thioredoxin disulfide + H2O <=> Thioredoxin + CDP (R02024, EC 1.17.4.1). Catalysed by ribonucleoside-diphosphate reductase beta chain: nrdF.
6. dCDP => dCTP. ATP + dCDP <=> ADP + dCTP (R02326, EC 2.7.4.6). Catalysed by nucleoside-diphosphate kinase: ndk.
7. New starting compound: UDP => dUDP. dUDP + Thioredoxin disulfide + H2O <=> Thioredoxin + UDP (R02018, EC 1.17.4.1). Catalysed by ribonucleoside-diphosphate reductase beta chain: nrdF.
8. dUDP => dUTP. ATP + dUDP <=> ADP + dUTP (R02331, EC 2.7.4.6). Catalysed by nucleoside-diphosphate kinase: ndk.

Guanine ribonucleotide degradation, GMP => Urate (module M00959, partly present):
1. GMP => Guanosine. GMP + H2O <=> Guanosine + Orthophosphate (R01227, EC 3.1.3.5). Catalysed by 5'/3'-nucleotidase: surE.
2. Guanosine <=> Guanine. Guanosine + Orthophosphate <=> Guanine + alpha-D-Ribose 1-phosphate (R02147, EC 2.4.2.1). Catalysed by purine-nucleoside/S-methyl-5'-thioadenosine phosphorylase / adenosine deaminase: pgeF.
3. Guanine => Xanthine. Guanine + H2O <=> Xanthine + Ammonia (R01676, EC 3.5.4.3). Catalysed by guanine deaminase: guaD (RPE78_02250).
4. Xanthine => Urate. Reaction R02103 (xdhB), as in step 7 of module M00958.

Further reactions:
Urate => 5-Hydroxyisourate. Urate + NADH + H+ + Oxygen <=> 5-Hydroxyisourate + NAD+ + H2O (R09514, EC 1.14.13.113). Catalysed by FAD-dependent urate hydroxylase: hpxO (RPE78_14645).
5-Hydroxyisourate => 5-Hydroxy-2-oxo-4-ureido-2,5-dihydro-1H-imidazole-5-carboxylate. 5-Hydroxyisourate + H2O <=> 5-Hydroxy-2-oxo-4-ureido-2,5-dihydro-1H-imidazole-5-carboxylate (R06601, EC 3.5.2.17). Catalysed by 5-hydroxyisourate hydrolase: uraH (RPE78_00990).
(S)-Allantoin <=> Allantoate. (S)-Allantoin + H2O <=> Allantoate (R02425, EC 3.5.2.5). Catalysed by allantoinase: puuE (RPE78_00995).
Adenine => Hypoxanthine. Adenine + H2O <=> Hypoxanthine + Ammonia (R01244, EC 3.5.4.2). Catalysed by adenine deaminase: ade (RPE78_06520).
Hypoxanthine => IMP. IMP + Diphosphate <=> Hypoxanthine + 5-Phospho-alpha-D-ribose 1-diphosphate (R01132, EC 2.4.2.8). Catalysed by hypoxanthine phosphoribosyltransferase: hpt (RPE78_12510).
dAMP <=> dADP. ATP + dAMP <=> ADP + dADP (R01547, EC 2.7.4.3). Catalysed by adenylate kinase: RPE78_03250.
dAMP <=> Deoxyadenosine. dAMP + H2O <=> Deoxyadenosine + Orthophosphate (R02088, EC 3.1.3.5). Catalysed by 5'/3'-nucleotidase: surE.
Adenosine <=> Adenine. Adenosine + Orthophosphate <=> Adenine + alpha-D-Ribose 1-phosphate (R01561, EC 2.4.2.1). Catalysed by purine-nucleoside/S-methyl-5'-thioadenosine phosphorylase / adenosine deaminase: pgeF.
Xanthine => Xanthosine 5'-phosphate. Xanthosine 5'-phosphate + Diphosphate <=> Xanthine + 5-Phospho-alpha-D-ribose 1-diphosphate (R02142, EC 2.4.2.22, 2.4.2.8). Catalysed by hypoxanthine phosphoribosyltransferase: hpt; xanthine phosphoribosyltransferase: gpt (RPE78_11105).
Xanthosine 5'-phosphate => Xanthosine. Xanthosine 5'-phosphate + H2O <=> Xanthosine + Orthophosphate (R02719, EC 3.1.3.5). Catalysed by 5'/3'-nucleotidase: surE.
(S)-Ureidoglycine => (S)-Ureidoglycolate. (S)-Ureidoglycine + H2O <=> (S)-Ureidoglycolate + Ammonia (R05554, EC 3.5.3.26). Catalysed by (S)-ureidoglycine aminohydrolase: RPE78_01000.
Urea => HCO3- + Ammonia. Urea + 2 H2O <=> HCO3- + 2 Ammonia (R13420, EC 3.5.1.5). Catalysed by urease subunit alpha: ureC (RPE78_10335).
ATP => AMP. ATP + H2O <=> AMP + Diphosphate (R00087, EC 3.6.1.9). Catalysed by nucleoside triphosphate diphosphatase: mazG (RPE78_12445).
Guanine => GMP. GMP + Diphosphate <=> Guanine + 5-Phospho-alpha-D-ribose 1-diphosphate (R01229, EC 2.4.2.22, 2.4.2.8). Catalysed by hypoxanthine phosphoribosyltransferase: hpt; xanthine phosphoribosyltransferase: gpt.
dGTP => dGMP. dGTP + H2O <=> dGMP + Diphosphate (R01855, EC 3.6.1.-). Catalysed by XTP/dITP diphosphohydrolase: rdgB (RPE78_06030).
dGMP <=> Deoxyguanosine. dGMP + H2O <=> Deoxyguanosine + Orthophosphate (R01968, EC 3.1.3.5). Catalysed by 5'/3'-nucleotidase: surE.
dGMP <=> dGDP. ATP + dGMP <=> ADP + dGDP (R02090, EC 2.7.4.8). Catalysed by guanylate kinase: gmk.
N6-Succino-2-amino-2'-deoxyadenylate => dZMP. N6-Succino-2-amino-2'-deoxyadenylate <=> dZMP + Fumarate (R12851, EC 4.3.2.2). Catalysed by adenylosuccinate lyase: purB.
dZMP => dZDP. dZMP + ATP <=> dZDP + ADP (R12852, EC 2.7.4.8). Catalysed by guanylate kinase: gmk.
dZDP => dZTP. dZDP + ATP <=> dZTP + ADP (R12853, EC 2.7.4.6). Catalysed by nucleoside-diphosphate kinase: ndk.
dGTP => Deoxyguanosine. dGTP + H2O <=> Deoxyguanosine + Triphosphate (R01856, EC 3.1.5.1). Catalysed by dGTPase: RPE78_01015.
GTP => GMP. GTP + H2O <=> GMP + Diphosphate (R00426, EC 3.6.1.9). Catalysed by nucleoside triphosphate diphosphatase: mazG.
IDP <=> ITP. ATP + IDP <=> ADP + ITP (R00722, EC 2.7.4.6). Catalysed by nucleoside-diphosphate kinase: ndk.
ITP => IMP. ITP + H2O <=> IMP + Diphosphate (R00720, EC 3.6.1.66). Catalysed by XTP/dITP diphosphohydrolase: rdgB; nucleoside triphosphate diphosphatase: mazG.
alpha-D-Ribose 1-phosphate <=> D-Ribose 5-phosphate (R01057, EC 5.4.2.2). Catalysed by phosphoglucomutase: RPE78_12125.
XTP => Xanthosine 5'-phosphate. XTP + H2O <=> Xanthosine 5'-phosphate + Diphosphate (R02720, EC 3.6.1.66). Catalysed by XTP/dITP diphosphohydrolase: rdgB.
dIDP <=> dITP. ATP + dIDP <=> ADP + dITP (R03530, EC 2.7.4.6). Catalysed by nucleoside-diphosphate kinase: ndk.
dITP => 2'-Deoxyinosine 5'-phosphate. dITP + H2O <=> 2'-Deoxyinosine 5'-phosphate + Diphosphate (R03531, EC 3.6.1.66). Catalysed by XTP/dITP diphosphohydrolase: rdgB.
3'-AMP => Adenosine. 3'-AMP + H2O <=> Adenosine + Orthophosphate (R01562, EC 3.1.3.6). Catalysed by 5'/3'-nucleotidase: surE.
Guanosine 3'-phosphate => Guanosine. Guanosine 3'-phosphate + H2O <=> Guanosine + Orthophosphate (R02148, EC 3.1.3.6). Catalysed by 5'/3'-nucleotidase: surE.
Sulfate => Adenylyl sulfate. ATP + Sulfate <=> Diphosphate + Adenylyl sulfate (R00529, EC 2.7.7.4). Catalysed by bifunctional enzyme CysN/CysC: cysN (RPE78_15780); sulfate adenylyltransferase subunit 2: cysD (RPE78_15785).
Adenylyl sulfate => 3'-Phosphoadenylyl sulfate. ATP + Adenylyl sulfate <=> ADP + 3'-Phosphoadenylyl sulfate (R00509, EC 2.7.1.25). Catalysed by bifunctional enzyme CysN/CysC: cysN.

Modules complete in this genome:
De novo purine biosynthesis, PRPP + glutamine => IMP (M00048)
Adenine ribonucleotide biosynthesis, IMP => ADP,ATP (M00049)
Guanine ribonucleotide biosynthesis, IMP => GDP,GTP (M00050)
